Organism: Rhodococcus wratislaviensis. Proteins placed by automatic annotation (unreviewed entries).

Sub-pathway: 2,5-dioxopentanoate from D-glucarate
Step 1 of 2: glucarate dehydratase (EC 4.2.1.40). Genes: Rhow_007767 (A0A402CIY3)
  D-glucarate = 5-dehydro-4-deoxy-D-glucarate + H2O [RHEA:14573]
Step 2 of 2: 5-dehydro-4-deoxyglucarate dehydratase (EC 4.2.1.41). Genes: Rhow_001744 (A0A402BYC4), Rhow_002924 (A0A402C706), Rhow_007024 (A0A402CH40)
  5-dehydro-4-deoxy-D-glucarate + H(+) = 2,5-dioxopentanoate + CO2 + H2O [RHEA:24608]

Pathway: D-glucarate degradation (carbohydrate acid metabolism) in Rhodococcus wratislaviensis.
